Pyrimidine biosynthesis in Geminocystis herdmanii PCC 6308

Genome GCF_000332235.1 (Cyanobacteriota); 9 of 10 orthologous groups present.

- PyrB, Asparta (COG0540; Hte carbamoyltransferase, catalytic subunit): SYN6308_RS09635 (WP_017294233.1, 329 aa)
- AllB, Dihydroorotase (COG0044; EC 3.5.2.3): SYN6308_RS03620 (WP_017293069.1, 438 aa), SYN6308_RS14780 (WP_026102097.1, 415 aa)
  (S)-dihydroorotate + H2O = N-carbamoyl-L-aspartate + H(+)
- PyrD, Dihydroorotate dehydrogenase (COG0167; EC 1.3.5.2): SYN6308_RS09425 (WP_017294191.1, 384 aa)
  (S)-dihydroorotate + a quinone = orotate + a quinol
- PyrE, Orotate phosphoribosyltransferase (COG0461; EC 2.4.2.10): SYN6308_RS06940 (WP_017293713.1, 185 aa)
  orotidine 5'-phosphate + diphosphate = orotate + 5-phospho-alpha-D-ribose 1-diphosphate
- PyrF, Orotidine-5'-phosphate decarboxylase (COG0284; EC 4.1.1.23): SYN6308_RS04930 (WP_144051395.1, 230 aa)
  orotidine 5'-phosphate + H(+) = UMP + CO2
- Adk, Adenylate kinase (COG0563; EC 2.7.4.3): SYN6308_RS11565 (WP_017294602.1, 192 aa), SYN6308_RS20930 (WP_017296424.1, 184 aa)
  AMP + ATP = 2 ADP
- PyrH, Uridylate kinase (COG0528; EC 2.7.4.22): SYN6308_RS15805 (WP_017295423.1, 240 aa)
  UMP + ATP = UDP + ADP
- Ndk, Nucleoside diphosphate kinase (COG0105; EC 2.7.4.6): SYN6308_RS12700 (WP_017294826.1, 149 aa)
  (1) a ribonucleoside 5'-diphosphate + ATP = a ribonucleoside 5'-triphosphate + ADP. (2) a 2'-deoxyribonucleoside 5'-diphosphate + ATP = a 2'-deoxyribonucleoside 5'-triphosphate + ADP
- PyrG, CTP synthase (UTP-ammonia lyase) (COG0504; EC 6.3.4.2): SYN6308_RS08230 (WP_017293961.1, 536 aa)
  UTP + L-glutamine + ATP + H2O = CTP + L-glutamate + ADP + phosphate + 2 H(+)
Not found in this genome: PyrC (COG0418)
